Organism: Aspergillus mulundensis. Proteins placed by automatic annotation (unreviewed entries).

Member: nitrite reductase [NAD(P)H] (EC 1.7.1.4); nitrite reductase (NADH) (EC 1.7.1.15). Genes: DSM5745_06698 (A0A3D8RRY6)
  NH4(+) + 3 NAD(+) + 2 H2O = nitrite + 3 NADH + 5 H(+) [RHEA:24628]
  NH4(+) + 3 NADP(+) + 2 H2O = nitrite + 3 NADPH + 5 H(+) [RHEA:24632]

Pathway: nitrate reduction (assimilation) (nitrogen metabolism) in Aspergillus mulundensis.
